A KEGG organism pathway
Organism: Kineococcus radiotolerans (Prokaryotes > Bacteria > Actinomycetota > Kineococcus)
Genes are placed on KEGG's reference pathway by orthology. The organism may not use every step.

[Genes]
  Krad_R0036: 16S ribosomal RNA [K01977]
  Krad_R0053: 16S ribosomal RNA [K01977]
  Krad_R0060: 16S ribosomal RNA [K01977]
  Krad_R0063: 16S ribosomal RNA [K01977]
  Krad_R0035: 23S ribosomal RNA [K01980]
  Krad_R0052: 23S ribosomal RNA [K01980]
  Krad_R0059: 23S ribosomal RNA [K01980]
  Krad_R0062: 23S ribosomal RNA [K01980]
  Krad_R0034: 5S ribosomal RNA [K01985]
  Krad_R0051: 5S ribosomal RNA [K01985]
  Krad_R0058: 5S ribosomal RNA [K01985]
  Krad_R0061: 5S ribosomal RNA [K01985]
  Krad_2948: RNA binding S1 domain protein [K02945]
  Krad_1415: ribosomal protein S2 [K02967]
  Krad_0694: ribosomal protein S3 [K02982]
  Krad_1110: ribosomal protein S4 [K02986]
  Krad_0705: ribosomal protein S5 [K02988]
  Krad_4339: ribosomal protein S6 [K02990]
  Krad_0683: ribosomal protein S7 [K02992]
  Krad_0702: ribosomal protein S8 [K02994]
  Krad_0721: ribosomal protein S9 [K02996]
  Krad_0687: ribosomal protein S10 [K02946]
  Krad_0714: ribosomal protein S11 [K02948]
  Krad_0682: ribosomal protein S12 [K02950]
  Krad_0713: ribosomal protein S13 [K02952]
  Krad_0285: ribosomal protein S14 [K02954]
  Krad_0701: ribosomal protein S14 [K02954]
  Krad_1465: ribosomal protein S15 [K02956]
  Krad_1398: ribosomal protein S16 [K02959]
  Krad_0697: ribosomal protein S17 [K02961]
  Krad_4337: ribosomal protein S18 [K02963]
  Krad_0692: ribosomal protein S19 [K02965]
  Krad_3421: ribosomal protein S20 [K02968]
  Krad_0677: ribosomal protein L1 [K02863]
  Krad_0691: ribosomal protein L2 [K02886]
  Krad_0688: ribosomal protein L3 [K02906]
  Krad_0689: ribosomal protein L4/L1e [K02926]
  Krad_0700: ribosomal protein L5 [K02931]
  Krad_0703: ribosomal protein L6 [K02933]
  Krad_4336: ribosomal protein L9 [K02939]
  Krad_0678: ribosomal protein L10 [K02864]
  Krad_0676: ribosomal protein L11 [K02867]
  Krad_0679: ribosomal protein L7/L12 [K02935]
  Krad_0720: ribosomal protein L13 [K02871]
  Krad_0698: ribosomal protein L14 [K02874]
  Krad_0707: ribosomal protein L15 [K02876]
  Krad_0695: ribosomal protein L16 [K02878]
  Krad_0716: ribosomal protein L17 [K02879]
  Krad_0704: ribosomal protein L18 [K02881]
  Krad_1402: ribosomal protein L19 [K02884]
  Krad_3167: ribosomal protein L20 [K02887]
  Krad_3457: ribosomal protein L21 [K02888]
  Krad_0693: ribosomal protein L22 [K02890]
  Krad_0690: Ribosomal protein L25/L23 [K02892]
  Krad_0699: ribosomal protein L24 [K02895]
  Krad_1053: ribosomal 5S rRNA E-loop binding protein Ctc/L25/TL5 [K02897]
  Krad_3456: ribosomal protein L27 [K02899]
  Krad_0287: ribosomal protein L28 [K02902]
  Krad_1367: ribosomal protein L28 [K02902]
  Krad_0696: ribosomal protein L29 [K02904]
  Krad_0706: ribosomal protein L30 [K02907]
  Krad_1256: ribosomal protein L31 [K02909]
  Krad_1375: ribosomal protein L32 [K02911]
  Krad_0226: ribosomal protein L33 [K02913]
  Krad_0286: ribosomal protein L33 [K02913]
  Krad_0663: ribosomal protein L33 [K02913]
  Krad_4513: ribosomal protein L34 [K02914]
  Krad_3168: ribosomal protein L35 [K02916]
  Krad_0284: 50S ribosomal protein L36 [K02919]
  Krad_0712: ribosomal protein L36 [K02919]

The pathway described above: Ribosome - Kineococcus radiotolerans
KEGG pathway kra03010
Class: Genetic Information Processing > Translation
